Fatty Acid Metabolism in Agromyces aureus AR33
Subsystem of EMBL GEMs Agromyces aureus AR33, a genome-scale metabolic model of Agromyces aureus AR33. It holds 3 reactions and 3 genes.
The model file names no subsystems; reactions are grouped by the subsystem or pathway that their identifiers have in BiGG, VMH, KEGG or MetaCyc, so a group may be only a fragment of its pathway.

1. Fatty acid synthase  n C140, EC 2.3.1.85
   Dodecanoate (n-C12:0) + 3 H+ + Malonyl-CoA + 2 NADPH -> CO2 + CoA + H2O + 2 NADP+ + Tetradecanoate (n-C14:0)  (cytosol)
   Genes: WP_067881877.1

2. Malonyl-CoA Decarboxylase cytoplasmic, EC 4.1.1.9
   H+ + Malonyl-CoA -> Acetyl-CoA + CO2  (cytosol)
   Genes: WP_067871686.1

3. PLCD
   H2O + Phosphatidyl 1D myo inositol -> 1,2-Diacyl-sn-glycerol (dihexadecanoyl, n-C16:0) + H+ + 1D-myo-Inositol 1-phosphate  (cytosol)
   Genes: WP_067878724.1

Genes: WP_067881877.1, WP_067871686.1, WP_067878724.1